CTP biosynthesis via de novo pathway in Aminobacterium colombiense DSM 12261

Class: Pyrimidine metabolism. Proteins placed by automatic annotation (unreviewed entries).

Sub-pathway: UDP from UMP (UMPK route)
Step 1 of 1: UMP kinase (EC 2.7.4.22). Genes: pyrH (Amico_1187, D5EFH8)
  UMP + ATP = UDP + ADP [RHEA:24400]

Sub-pathway: CTP from UDP
Step 2 of 2: CTP synthase (glutamine hydrolyzing) (EC 6.3.4.2). Genes: pyrG (Amico_1474, D5EGA9)
  UTP + L-glutamine + ATP + H2O = CTP + L-glutamate + ADP + phosphate + 2 H(+) [RHEA:26426]
  UTP + NH4(+) + ATP = CTP + ADP + phosphate + 2 H(+) [RHEA:16597]
  L-glutamine + H2O = L-glutamate + NH4(+) [RHEA:15889]
